Glycerophospholipid metabolism in Veillonella sp 3 1 44
Subsystem of AGORA2 Veillonella sp 3 1 44, a genome-scale metabolic model of Veillonella sp 3 1 44, version 2.01. It holds 84 reactions and 9 genes.

reaction | equation | compartment | EC | gene rule | PMID
AIHPDCOATA: 14-methyl-hexa-decanoyl-ACP[acyl-carrier-protein] transferase | 14-methyl-hexa-decanoyl-ACP + Coenzyme A <=> acyl carrier protein + fa12coa,Anteiso-C17:0 CoA Anteisoheptadecanoyl-CoA | cytosol | 2.3.1.180 | 457416.3.peg.98 | -
2MBCOATA: 2-methylbutanoyl-CoA[acyl-carrier-protein] transferase | 2-methylbutanoyl-CoA(4-) + acyl carrier protein <=> 2-methylbutanoyl-ACP,2-methylbutyryl-ACP + Coenzyme A | cytosol | 2.3.1.180 | 457416.3.peg.98 | -
AIPDCOATA: 12-methyl-tetra-decanoyl-ACP[acyl-carrier-protein] transferase | 12-methyl-tetra-decanoyl-ACP + Coenzyme A <=> acyl carrier protein + fa4coa,Anteiso-C15:0 CoA Anteisopentadecanoyl-CoA | cytosol | 2.3.1.180 | 457416.3.peg.98 | -
IBCOATA: 2-methylpropionyl-CoA[acyl-carrier-protein] transferase | acyl carrier protein + isobutyryl-CoA(4-) <=> 2-methylpropionyl-ACP,isobutyryl-ACP + Coenzyme A | cytosol | 2.3.1.180 | 457416.3.peg.98 | -
IHDCOATA: 14-methyl-pentadecanoyl-ACP[acyl-carrier-protein] transferase | 14-methyl-pentadecanoyl-ACP + Coenzyme A <=> acyl carrier protein + fa6coa,Iso-C16:0 CoA Isohexadecanoyl-CoA | cytosol | 2.3.1.180 | 457416.3.peg.98 | -
IHPDCOATA: 15-methyl-hexa-decanoyl-ACP[acyl-carrier-protein] transferase | 15-methyl-hexa-decanoyl-ACP + Coenzyme A <=> acyl carrier protein + fa11coa, Iso-C17:0 CoA Isoheptadecanoyl-CoA | cytosol | 2.3.1.180 | 457416.3.peg.98 | -
IPDCOATA: 13-methyl-tetra-decanoyl-ACP[acyl-carrier-protein] transferase | 13-methyl-tetra-decanoyl-ACP + Coenzyme A <=> acyl carrier protein + fa3coa,Iso-C15:0 CoA Isopentadecanoyl-CoA | cytosol | 2.3.1.180 | 457416.3.peg.98 | -
ITDCOATA: 12-methyl-tridecanoyl-ACP[acyl-carrier-protein] transferase | 12-methyl-tridecanoyl-ACP + Coenzyme A <=> acyl carrier protein + fa1coa,Iso-C14:0 CoA Isotetradecanoyl-CoA | cytosol | 2.3.1.180 | 457416.3.peg.98 | -
IVCOATA: 3-methylbutanoyl-CoA[acyl-carrier-protein] transferase | acyl carrier protein + Isovaleryl-CoA <=> 3-methylbutanoyl-ACP,isovaleryl-ACP + Coenzyme A | cytosol | 2.3.1.180 | 457416.3.peg.98 | -
PMTCOATA: hexadecanoyl-ACP[acyl-carrier-protein] transferase | Coenzyme A + Palmitoyl-ACP (n-C16:0ACP) <=> acyl carrier protein + Palmitoyl-CoA (n-C16:0CoA) | cytosol | 2.3.1.180 | 457416.3.peg.98 | -
STCOATA: stearyl-ACP[acyl-carrier-protein] transferase | Coenzyme A + Octadecanoyl-ACP (n-C18:0ACP) <=> acyl carrier protein + Stearoyl-CoA (n-C18:0CoA) | cytosol | 2.3.1.180 | 457416.3.peg.98 | -
TDCOATA: tetradecanoyl-ACP[acyl-carrier-protein] transferase | Coenzyme A + Myristoyl-ACP (n-C14:0ACP) <=> acyl carrier protein + Tetradecanoyl-CoA (n-C14:0CoA) | cytosol | 2.3.1.180 | 457416.3.peg.98 | -
ACOAAGPAT140: myristoyl-1-acylglycerol-3-phosphate O-acyltransferase | 1-tetradecanoyl-sn-glycerol 3-phosphate + Tetradecanoyl-CoA (n-C14:0CoA) => Coenzyme A + 1,2-ditetradecanoyl-sn-glycerol 3-phosphate | cytosol | 2.3.1.51 | 457416.3.peg.221 | -
DASYN140: CDP-diacylglycerol synthetase (n-C14:0) | CTP + proton + 1,2-ditetradecanoyl-sn-glycerol 3-phosphate => CDP-1,2-ditetradecanoylglycerol + Diphosphate | cytosol | 2.7.7.41 | 457416.3.peg.253 | -
PSSA140: Phosphatidylserine syntase (n-C14:0) | CDP-1,2-ditetradecanoylglycerol + L-serine => CMP + proton + phosphatidylserine (ditetradecanoyl, n-C14:0) | cytosol | 2.7.8.8 | 457416.3.peg.436 | -
PSD140: Phosphatidylserine decarboxylase (n-C14:0) | proton + phosphatidylserine (ditetradecanoyl, n-C14:0) => Carbon dioxide + phosphatidylethanolamine (ditetradecanoyl, n-C14:0) | cytosol | 4.1.1.65 | 457416.3.peg.437 | -
ACOAAGPAT180: stearoyl-1-acylglycerol-3-phosphate O-acyltransferase | 1-octadecanoyl-sn-glycerol 3-phosphate + Stearoyl-CoA (n-C18:0CoA) => Coenzyme A + 1,2-dioctadecanoyl-sn-glycerol 3-phosphate | cytosol | 2.3.1.51 | 457416.3.peg.221 | -
DASYN180: CDP-diacylglycerol synthetase (n-C18:0) | CTP + proton + 1,2-dioctadecanoyl-sn-glycerol 3-phosphate => CDP-1,2-dioctadecanoylglycerol + Diphosphate | cytosol | 2.7.7.41 | 457416.3.peg.253 | -
PSSA180: Phosphatidylserine syntase (n-C18:0) | CDP-1,2-dioctadecanoylglycerol + L-serine => CMP + proton + phosphatidylserine (dioctadecanoyl, n-C18:0) | cytosol | 2.7.8.8 | 457416.3.peg.436 | -
PSD180: Phosphatidylserine decarboxylase (n-C18:0) | proton + phosphatidylserine (dioctadecanoyl, n-C18:0) => Carbon dioxide + phosphatidylethanolamine (dioctadecanoyl, n-C18:0) | cytosol | 4.1.1.65 | 457416.3.peg.437 | -
ACOAAGPAT160: palmitoyl-1-acylglycerol-3-phosphate O-acyltransferase | 1-hexadecanoyl-sn-glycerol 3-phosphate + Palmitoyl-CoA (n-C16:0CoA) => Coenzyme A + 1,2-dihexadecanoyl-sn-glycerol 3-phosphate | cytosol | 2.3.1.51 | 457416.3.peg.221 | -
DASYN160: CDP-diacylglycerol synthetase (n-C16:0) | CTP + proton + 1,2-dihexadecanoyl-sn-glycerol 3-phosphate => CDP-1,2-dihexadecanoylglycerol + Diphosphate | cytosol | 2.7.7.41 | 457416.3.peg.253 | -
PSSA160: Phosphatidylserine syntase (n-C16:0) | CDP-1,2-dihexadecanoylglycerol + L-serine => CMP + proton + phosphatidylserine (dihexadecanoyl, n-C16:0) | cytosol | 2.7.8.8 | 457416.3.peg.436 | -
PSD160: Phosphatidylserine decarboxylase (n-C16:0) | proton + phosphatidylserine (dihexadecanoyl, n-C16:0) => Carbon dioxide + phosphatidylethanolamine (dihexadecanoyl, n-C16:0) | cytosol | 4.1.1.65 | 457416.3.peg.437 | -
ACOAAGPATI14: isotetradecanoyl-1-acylglycerol-3-phosphate O-acyltransferase | 1-isotetradecanoyl-sn-glycerol 3-phosphate (12-methyl-tridecanoyl, iso-C14) + fa1coa,Iso-C14:0 CoA Isotetradecanoyl-CoA => Coenzyme A + proton + 1,2-diisotetradecanoyl-sn-glycerol 3-phosphate (12-methyl-tridecanoyl, iso-C14) | cytosol | 2.3.1.51 | 457416.3.peg.221 | -
DASYNI14: isotetradecanoyl-phosphatidate cytidylyltransferase | CTP + proton + 1,2-diisotetradecanoyl-sn-glycerol 3-phosphate (12-methyl-tridecanoyl, iso-C14) => CDP-1,2-diisotetradecanoylglycerol (12-methyl-tridecanoyl, iso-C14) + Diphosphate | cytosol | 2.7.7.41 | 457416.3.peg.253 | -
PSSAI14: isotetradecanoyl-CDPdiacylglycerol-serine O-phosphatidyltransferase | CDP-1,2-diisotetradecanoylglycerol (12-methyl-tridecanoyl, iso-C14) + L-serine => CMP + proton + Phosphatidylserine (12-methyl-tridecanoyl, iso-C14) | cytosol | 2.7.8.8 | 457416.3.peg.436 | -
PSDI14: isotetradecanoyl-phosphatidylserine decarboxylase | proton + Phosphatidylserine (12-methyl-tridecanoyl, iso-C14) => Carbon dioxide + Phosphatidylethanolamine (12-methyl-tridecanoyl, iso-C14) | cytosol | 4.1.1.65 | 457416.3.peg.437 | -
G3PATI14: isotetradecanoyl-glycerol-3-phosphate O-acyltransferase | Glycerol 3-phosphate + proton + fa1coa,Iso-C14:0 CoA Isotetradecanoyl-CoA => 1-isotetradecanoyl-sn-glycerol 3-phosphate (12-methyl-tridecanoyl, iso-C14) + Coenzyme A | cytosol | 2.3.1.15 | 457416.3.peg.224 and 457416.3.peg.95 | -
ACOAAGPATI15: isopentadecanoyl-1-acylglycerol-3-phosphate O-acyltransferase | 1-isopentadecanoyl-sn-glycerol 3-phosphate (13-methyl-tetradecanoyl, iso-C15) + fa3coa,Iso-C15:0 CoA Isopentadecanoyl-CoA => Coenzyme A + proton + 1,2-diisopentadecanoyl-sn-glycerol 3-phosphate (13-methyl-tetradecanoyl, iso-C15) | cytosol | 2.3.1.51 | 457416.3.peg.221 | -
DASYNI15: isopentadecanoyl-phosphatidate cytidylyltransferase | CTP + proton + 1,2-diisopentadecanoyl-sn-glycerol 3-phosphate (13-methyl-tetradecanoyl, iso-C15) => CDP-1,2-diisopentadecanoylglycerol (13-methyl-tetradecanoyl, iso-C15) + Diphosphate | cytosol | 2.7.7.41 | 457416.3.peg.253 | -
PSSAI15: isopentadecanoyl-CDPdiacylglycerol-serine O-phosphatidyltransferase | CDP-1,2-diisopentadecanoylglycerol (13-methyl-tetradecanoyl, iso-C15) + L-serine => CMP + proton + Phosphatidylserine (13-methyl-tetradecanoyl, iso-C15) | cytosol | 2.7.8.8 | 457416.3.peg.436 | -
PSDI15: isopentadecanoyl-phosphatidylserine decarboxylase | proton + Phosphatidylserine (13-methyl-tetradecanoyl, iso-C15) => Carbon dioxide + Phosphatidylethanolamine (13-methyl-tetradecanoyl, iso-C15) | cytosol | 4.1.1.65 | 457416.3.peg.437 | -
G3PATI15: isopentadecanoyl-glycerol-3-phosphate O-acyltransferase | Glycerol 3-phosphate + proton + fa3coa,Iso-C15:0 CoA Isopentadecanoyl-CoA => 1-isopentadecanoyl-sn-glycerol 3-phosphate (13-methyl-tetradecanoyl, iso-C15) + Coenzyme A | cytosol | 2.3.1.15 | 457416.3.peg.224 and 457416.3.peg.95 | -
ACOAAGPATI17: isoheptadecanoyl-1-acylglycerol-3-phosphate O-acyltransferase | 1-isoheptadecanoyl-sn-glycerol 3-phosphate (15-methyl-hexadecanoyl, iso-C17) + fa11coa, Iso-C17:0 CoA Isoheptadecanoyl-CoA => Coenzyme A + 1,2-diisoheptadecanoyl-sn-glycerol 3-phosphate (15-methyl-hexadecanoyl, iso-C17) | cytosol | 2.3.1.51 | 457416.3.peg.221 | -
DASYNI17: isoheptadecanoyl-phosphatidate cytidylyltransferase | CTP + proton + 1,2-diisoheptadecanoyl-sn-glycerol 3-phosphate (15-methyl-hexadecanoyl, iso-C17) => CDP-1,2-diisoheptadecanoylglycerol (15-methyl-hexadecanoyl, iso-C17) + Diphosphate | cytosol | 2.7.7.41 | 457416.3.peg.253 | -
PSSAI17: isoheptadecanoyl-CDPdiacylglycerol-serine O-phosphatidyltransferase | CDP-1,2-diisoheptadecanoylglycerol (15-methyl-hexadecanoyl, iso-C17) + L-serine => CMP + proton + Phosphatidylserine (15-methyl-hexadecanoyl, iso-C17) | cytosol | 2.7.8.8 | 457416.3.peg.436 | -
PSDI17: isoheptadecanoyl-phosphatidylserine decarboxylase | proton + Phosphatidylserine (15-methyl-hexadecanoyl, iso-C17) => Carbon dioxide + Phosphatidylethanolamine (15-methyl-hexadecanoyl, iso-C17) | cytosol | 4.1.1.65 | 457416.3.peg.437 | -
G3PATI17: isoheptadecanoyl-glycerol-3-phosphate O-acyltransferase | Glycerol 3-phosphate + fa11coa, Iso-C17:0 CoA Isoheptadecanoyl-CoA => 1-isoheptadecanoyl-sn-glycerol 3-phosphate (15-methyl-hexadecanoyl, iso-C17) + Coenzyme A | cytosol | 2.3.1.15 | 457416.3.peg.224 and 457416.3.peg.95 | -
ACOAAGPATI16: isohexadecanoyl-1-acylglycerol-3-phosphate O-acyltransferase | 1-isohexadecanoyl-sn-glycerol 3-phosphate (14-methyl-pentadecanoyl, iso-C16) + fa6coa,Iso-C16:0 CoA Isohexadecanoyl-CoA => Coenzyme A + proton + 1,2-diisohexadecanoyl-sn-glycerol 3-phosphate (14-methyl-pentadecanoyl, iso-C16) | cytosol | 2.3.1.51 | 457416.3.peg.221 | -
DASYNI16: isohexadecanoyl-phosphatidate cytidylyltransferase | CTP + proton + 1,2-diisohexadecanoyl-sn-glycerol 3-phosphate (14-methyl-pentadecanoyl, iso-C16) => CDP-1,2-diisohexadecanoylglycerol (14-methyl-pentadecanoyl, iso-C16) + Diphosphate | cytosol | 2.7.7.41 | 457416.3.peg.253 | -
PSSAI16: isohexadecanoyl-CDPdiacylglycerol-serine O-phosphatidyltransferase | CDP-1,2-diisohexadecanoylglycerol (14-methyl-pentadecanoyl, iso-C16) + L-serine => CMP + proton + Phosphatidylserine (14-methyl-pentadecanoyl, iso-C16) | cytosol | 2.7.8.8 | 457416.3.peg.436 | -
PSDI16: isohexadecanoyl-phosphatidylserine decarboxylase | proton + Phosphatidylserine (14-methyl-pentadecanoyl, iso-C16) => Carbon dioxide + Phosphatidylethanolamine (14-methyl-pentadecanoyl, iso-C16) | cytosol | 4.1.1.65 | 457416.3.peg.437 | -
G3PATI16: isohexadecanoyl-glycerol-3-phosphate O-acyltransferase | Glycerol 3-phosphate + proton + fa6coa,Iso-C16:0 CoA Isohexadecanoyl-CoA => 1-isohexadecanoyl-sn-glycerol 3-phosphate (14-methyl-pentadecanoyl, iso-C16) + Coenzyme A | cytosol | 2.3.1.15 | 457416.3.peg.224 and 457416.3.peg.95 | -
ACOAAGPATAI15: anteisopentadecanoyl-1-acylglycerol-3-phosphate O-acyltransferase | 1-anteisopentadecanoyl-sn-glycerol 3-phosphate (12-methyl-tetradecanoyl, anteiso-C15) + fa4coa,Anteiso-C15:0 CoA Anteisopentadecanoyl-CoA => Coenzyme A + proton + 1,2-dianteisopentadecanoyl-sn-glycerol 3-phosphate (12-methyl-tetradecanoyl, anteiso-C15) | cytosol | 2.3.1.51 | 457416.3.peg.221 | -
DASYNAI15: anteisopentadecanoyl-phosphatidate cytidylyltransferase | CTP + proton + 1,2-dianteisopentadecanoyl-sn-glycerol 3-phosphate (12-methyl-tetradecanoyl, anteiso-C15) => CDP-1,2-dianteisopentadecanoylglycerol (12-methyl-tetradecanoyl, anteiso-C15) + Diphosphate | cytosol | 2.7.7.41 | 457416.3.peg.253 | -
PSSAAI15: anteisopentadecanoyl-CDPdiacylglycerol-serine O-phosphatidyltransferase | CDP-1,2-dianteisopentadecanoylglycerol (12-methyl-tetradecanoyl, anteiso-C15) + L-serine => CMP + proton + Phosphatidylserine (12-methyl-tetradecanoyl, anteiso-C15) | cytosol | 2.7.8.8 | 457416.3.peg.436 | -
PSDAI15: anteisopentadecanoyl-phosphatidylserine decarboxylase | proton + Phosphatidylserine (12-methyl-tetradecanoyl, anteiso-C15) => Carbon dioxide + Phosphatidylethanolamine (12-methyl-tetradecanoyl, anteiso-C15) | cytosol | 4.1.1.65 | 457416.3.peg.437 | -
G3PATAI15: anteisopentadecanoyl-glycerol-3-phosphate O-acyltransferase | fa4coa,Anteiso-C15:0 CoA Anteisopentadecanoyl-CoA + Glycerol 3-phosphate + proton => 1-anteisopentadecanoyl-sn-glycerol 3-phosphate (12-methyl-tetradecanoyl, anteiso-C15) + Coenzyme A | cytosol | 2.3.1.15 | 457416.3.peg.224 and 457416.3.peg.95 | -
ACOAAGPATAI17: anteisoheptadecanoyl-1-acylglycerol-3-phosphate O-acyltransferase | 1-anteisoheptadecanoyl-sn-glycerol 3-phosphate (14-methyl-hexadecanoyl, anteiso-C17) + fa12coa,Anteiso-C17:0 CoA Anteisoheptadecanoyl-CoA => Coenzyme A + 1,2-dianteisoheptadecanoyl-sn-glycerol 3-phosphate (14-methyl-hexadecanoyl, anteiso-C17) | cytosol | 2.3.1.51 | 457416.3.peg.221 | -
DASYNAI17: anteisoheptadecanoyl-phosphatidate cytidylyltransferase | CTP + proton + 1,2-dianteisoheptadecanoyl-sn-glycerol 3-phosphate (14-methyl-hexadecanoyl, anteiso-C17) => CDP-1,2-dianteisoheptadecanoylglycerol (14-methyl-hexadecanoyl, anteiso-C17) + Diphosphate | cytosol | 2.7.7.41 | 457416.3.peg.253 | -
PSSAAI17: anteisoheptadecanoyl-CDPdiacylglycerol-serine O-phosphatidyltransferase | CDP-1,2-dianteisoheptadecanoylglycerol (14-methyl-hexadecanoyl, anteiso-C17) + L-serine => CMP + proton + Phosphatidylserine (14-methyl-hexadecanoyl, anteiso-C17) | cytosol | 2.7.8.8 | 457416.3.peg.436 | -
PSDAI17: anteisoheptadecanoyl-phosphatidylserine decarboxylase | proton + Phosphatidylserine (14-methyl-hexadecanoyl, anteiso-C17) => Carbon dioxide + Phosphatidylethanolamine (14-methyl-hexadecanoyl, anteiso-C17) | cytosol | 4.1.1.65 | 457416.3.peg.437 | -
G3PATAI17: anteisoheptadecanoyl-glycerol-3-phosphate O-acyltransferase | fa12coa,Anteiso-C17:0 CoA Anteisoheptadecanoyl-CoA + Glycerol 3-phosphate => 1-anteisoheptadecanoyl-sn-glycerol 3-phosphate (14-methyl-hexadecanoyl, anteiso-C17) + Coenzyme A | cytosol | 2.3.1.15 | 457416.3.peg.224 and 457416.3.peg.95 | -
CHCOAL: 6-carboxyhexanoate-CoA ligase | ATP + Coenzyme A + Pimelate => AMP + Pimeloyl-CoA + Diphosphate | cytosol | 6.2.1.14 | - | -
G3PAT120: glycerol-3-phosphate acyltransferase (C12:0) | Dodecanoyl-ACP (n-C12:0ACP) + Glycerol 3-phosphate => 1-acyl-sn-glycerol 3-phosphate(2-) + acyl carrier protein | cytosol | 2.3.1.15 | 457416.3.peg.224 and 457416.3.peg.95 | -
AGPAT120: 1-tetradecanoyl-sn-glycerol 3-phosphate O-acyltransferase (n-C12:0) | 1-acyl-sn-glycerol 3-phosphate(2-) + Dodecanoyl-ACP (n-C12:0ACP) => acyl carrier protein + 1,2-didodecanoyl-sn-glycerol 3-phosphate | cytosol | 2.3.1.51 | 457416.3.peg.221 | -
DASYN120: CDP-diacylglycerol synthetase (n-C12:0) | CTP + proton + 1,2-didodecanoyl-sn-glycerol 3-phosphate => CDP-1,2-didodecanoylglycerol + Diphosphate | cytosol | 2.7.7.41 | 457416.3.peg.253 | -
PSSA120: Phosphatidylserine syntase (n-C12:0) | CDP-1,2-didodecanoylglycerol + L-serine => CMP + proton + phosphatidylserine (didodecanoyl, n-C12:0) | cytosol | 2.7.8.8 | 457416.3.peg.436 | -
PSD120: Phosphatidylserine decarboxylase (n-C12:0) | proton + phosphatidylserine (didodecanoyl, n-C12:0) => Carbon dioxide + phosphatidylethanolamine (didodecanoyl, n-C12:0) | cytosol | 4.1.1.65 | 457416.3.peg.437 | -
G3PAT140: glycerol-3-phosphate acyltransferase (C14:0) | Glycerol 3-phosphate + Myristoyl-ACP (n-C14:0ACP) => 1-tetradecanoyl-sn-glycerol 3-phosphate + acyl carrier protein | cytosol | 2.3.1.15 | 457416.3.peg.224 and 457416.3.peg.95 | -
AGPAT140: 1-tetradecanoyl-sn-glycerol 3-phosphate O-acyltransferase (n-C14:0) | 1-tetradecanoyl-sn-glycerol 3-phosphate + Myristoyl-ACP (n-C14:0ACP) => acyl carrier protein + 1,2-ditetradecanoyl-sn-glycerol 3-phosphate | cytosol | 2.3.1.51 | 457416.3.peg.221 | -
G3PAT141: glycerol-3-phosphate acyltransferase (C14:1) | Glycerol 3-phosphate + cis-tetradec-7-enoyl-[acyl-carrier protein] (n-C14:1) => 1-tetradec-7-enoyl-sn-glycerol 3-phosphate + acyl carrier protein | cytosol | 2.3.1.15 | 457416.3.peg.224 and 457416.3.peg.95 | -
AGPAT141: 1-tetradec-7-enoyl-sn-glycerol 3-phosphate O-acyltransferase (n-C14:1) | 1-tetradec-7-enoyl-sn-glycerol 3-phosphate + cis-tetradec-7-enoyl-[acyl-carrier protein] (n-C14:1) => acyl carrier protein + 1,2-ditetradec-7-enoyl-sn-glycerol 3-phosphate | cytosol | 2.3.1.51 | 457416.3.peg.221 | -
DASYN141: CDP-diacylglycerol synthetase (n-C14:1) | CTP + proton + 1,2-ditetradec-7-enoyl-sn-glycerol 3-phosphate => CDP-1,2-ditetradec-7-enoylglycerol + Diphosphate | cytosol | 2.7.7.41 | 457416.3.peg.253 | -
PSSA141: Phosphatidylserine syntase (n-C14:1) | CDP-1,2-ditetradec-7-enoylglycerol + L-serine => CMP + proton + phosphatidylserine (ditetradec-7-enoyl, n-C14:1) | cytosol | 2.7.8.8 | 457416.3.peg.436 | -
PSD141: Phosphatidylserine decarboxylase (n-C14:1) | proton + phosphatidylserine (ditetradec-7-enoyl, n-C14:1) => Carbon dioxide + phosphatidylethanolamine (ditetradec-7-enoyl, n-C14:1) | cytosol | 4.1.1.65 | 457416.3.peg.437 | -
G3PAT160: glycerol-3-phosphate acyltransferase (C16:0) | Glycerol 3-phosphate + Palmitoyl-ACP (n-C16:0ACP) => 1-hexadecanoyl-sn-glycerol 3-phosphate + acyl carrier protein | cytosol | 2.3.1.15 | 457416.3.peg.224 and 457416.3.peg.95 | -
AGPAT160: 1-hexadecanoyl-sn-glycerol 3-phosphate O-acyltransferase (n-C16:0) | 1-hexadecanoyl-sn-glycerol 3-phosphate + Palmitoyl-ACP (n-C16:0ACP) => acyl carrier protein + 1,2-dihexadecanoyl-sn-glycerol 3-phosphate | cytosol | 2.3.1.51 | 457416.3.peg.221 | -
G3PAT161: glycerol-3-phosphate acyltransferase (C16:1) | Glycerol 3-phosphate + cis-hexadec-9-enoyl-[acyl-carrier protein] (n-C16:1) => 1-hexadec-9-enoyl-sn-glycerol 3-phosphate + acyl carrier protein | cytosol | 2.3.1.15 | 457416.3.peg.224 and 457416.3.peg.95 | -
AGPAT161: 1-hexadec-7-enoyl-sn-glycerol 3-phosphate O-acyltransferase (n-C16:1) | 1-hexadec-9-enoyl-sn-glycerol 3-phosphate + cis-hexadec-9-enoyl-[acyl-carrier protein] (n-C16:1) => acyl carrier protein + 1,2-dihexadec-9-enoyl-sn-glycerol 3-phosphate | cytosol | 2.3.1.51 | 457416.3.peg.221 | -
DASYN161: CDP-diacylglycerol synthetase (n-C16:1) | CTP + proton + 1,2-dihexadec-9-enoyl-sn-glycerol 3-phosphate => CDP-1,2-dihexadec-9-enoylglycerol + Diphosphate | cytosol | 2.7.7.41 | 457416.3.peg.253 | -
PSSA161: Phosphatidylserine syntase (n-C16:1) | CDP-1,2-dihexadec-9-enoylglycerol + L-serine => CMP + proton + phosphatidylserine (dihexadec-9-enoyl, n-C16:1) | cytosol | 2.7.8.8 | 457416.3.peg.436 | -
PSD161: Phosphatidylserine decarboxylase (n-C16:1) | proton + phosphatidylserine (dihexadec-9-enoyl, n-C16:1) => Carbon dioxide + phosphatidylethanolamine (dihexadec-9enoyl, n-C16:1) | cytosol | 4.1.1.65 | 457416.3.peg.437 | -
G3PAT180: glycerol-3-phosphate acyltransferase (C18:0) | Glycerol 3-phosphate + Octadecanoyl-ACP (n-C18:0ACP) => 1-octadecanoyl-sn-glycerol 3-phosphate + acyl carrier protein | cytosol | 2.3.1.15 | 457416.3.peg.224 and 457416.3.peg.95 | -
AGPAT180: 1-octadecanoyl-sn-glycerol 3-phosphate O-acyltransferase (n-C18:0) | 1-octadecanoyl-sn-glycerol 3-phosphate + Octadecanoyl-ACP (n-C18:0ACP) => acyl carrier protein + 1,2-dioctadecanoyl-sn-glycerol 3-phosphate | cytosol | 2.3.1.51 | 457416.3.peg.221 | -
G3PAT181: glycerol-3-phosphate acyltransferase (C18:1) | Glycerol 3-phosphate + cis-octadec-11-enoyl-[acyl-carrier protein] (n-C18:1) => 1-octadec-11-enoyl-sn-glycerol 3-phosphate + acyl carrier protein | cytosol | 2.3.1.15 | 457416.3.peg.224 and 457416.3.peg.95 | -
AGPAT181: 1-octadec-7-enoyl-sn-glycerol 3-phosphate O-acyltransferase (n-C18:1) | 1-octadec-11-enoyl-sn-glycerol 3-phosphate + cis-octadec-11-enoyl-[acyl-carrier protein] (n-C18:1) => acyl carrier protein + 1,2-dioctadec-11-enoyl-sn-glycerol 3-phosphate | cytosol | 2.3.1.51 | 457416.3.peg.221 | -
DASYN181: CDP-diacylglycerol synthetase (n-C18:1) | CTP + proton + 1,2-dioctadec-11-enoyl-sn-glycerol 3-phosphate => CDP-1,2-dioctadec-11-enoylglycerol + Diphosphate | cytosol | 2.7.7.41 | 457416.3.peg.253 | -
PSSA181: Phosphatidylserine syntase (n-C18:1) | CDP-1,2-dioctadec-11-enoylglycerol + L-serine => CMP + proton + phosphatidylserine (dioctadec-11-enoyl, n-C18:1) | cytosol | 2.7.8.8 | 457416.3.peg.436 | -
PSD181: Phosphatidylserine decarboxylase (n-C18:1) | proton + phosphatidylserine (dioctadec-11-enoyl, n-C18:1) => Carbon dioxide + phosphatidylethanolamine (dioctadec-11-enoyl, n-C18:1) | cytosol | 4.1.1.65 | 457416.3.peg.437 | -
G3PD1: Glycerol-3-Phosphate Dehydrogenase (NAD) | Glycerol 3-phosphate + Nicotinamide adenine dinucleotide <=> Dihydroxyacetone phosphate + proton + Nicotinamide adenine dinucleotide - reduced | cytosol | 1.1.1.94 | 457416.3.peg.225 | -
G3PD2: glycerol-3-phosphate dehydrogenase (NADP) | Glycerol 3-phosphate + Nicotinamide adenine dinucleotide phosphate => Dihydroxyacetone phosphate + proton + Nicotinamide adenine dinucleotide phosphate - reduced | cytosol | 1.1.1.94 | 457416.3.peg.225 | -
GLYCDx: Glycerol dehydrogenase | Glycerol + Nicotinamide adenine dinucleotide => glycerone + proton + Nicotinamide adenine dinucleotide - reduced | cytosol | 1.1.1.6 | 457416.3.peg.1059 | -

Genes: 457416.3.peg.98, 457416.3.peg.221, 457416.3.peg.253, 457416.3.peg.224, 457416.3.peg.95, 457416.3.peg.225, 457416.3.peg.1059, 457416.3.peg.437, 457416.3.peg.436